Pathway: Bacterial secretion system - Gordonia amicalis
KEGG pathway gami03070
Organism: Gordonia amicalis (Prokaryotes > Bacteria > Actinomycetota > Gordonia)
Projected from a reference pathway through KEGG orthologs, so not all of it need apply to this organism.
Class: Environmental Information Processing > Membrane transport

Gram-negative bacteria secrete a wide range of proteins whose functions include biogenesis of organelles, such as pilli and flagella, nutrient acquisition, virulence, and efflux of drugs and other toxins. Six distinct secretion systems have been shown to mediate protein export through the inner and outer membranes of Gram-negative bacteria. These pathways are highly conserved throughout the Gram-negative bacterial species. In Gram-positive bacteria, secreted proteins are commonly translocated across the single membrane by the Sec pathway or the two-arginine (Tat) pathway.

## Genes
* secD (IHQ52_16320): protein translocase subunit SecD [K03072]
* secF (IHQ52_16315): protein translocase subunit SecF [K03074]
* secE (IHQ52_08270): preprotein translocase subunit SecE [K03073]
* secG (IHQ52_15985): preprotein translocase subunit SecG [K03075]
* secY (IHQ52_21570): preprotein translocase subunit SecY [K03076]
* yajC (IHQ52_16325): preprotein translocase subunit YajC [K03210]
* yidC (IHQ52_04195): membrane protein insertase YidC [K03217]
* secA2 (IHQ52_13620): accessory Sec system translocase SecA2 [K03070; EC 7.4.2.8]
* secA (IHQ52_21350): preprotein translocase subunit SecA [K03070; EC 7.4.2.8]
* ftsY (IHQ52_17550): signal recognition particle-docking protein FtsY [K03110]
* ffh (IHQ52_17530): signal recognition particle protein [K03106; EC 3.6.5.4]
* tatA (IHQ52_15490): Sec-independent protein translocase subunit TatA [K03116]
* tatB (IHQ52_12020): Sec-independent protein translocase protein TatB [K03117]
* tatC (IHQ52_15485): twin-arginine translocase subunit TatC [K03118]
